KBase model GCF_000092185.1: Ubiquinone and other terpenoid-quinone biosynthesis
Organism: Thermosphaera aggregans DSM 11486
13 reactions and 1 gene.
The model file names no subsystems; reactions are grouped by the subsystem or pathway that their identifiers have in BiGG, VMH, KEGG or MetaCyc, so a group may be only a fragment of its pathway.

1. L-Tyrosine:2-oxoglutarate aminotransferase, EC 2.6.1.1, 2.6.1.5, 2.6.1.57
   2-Oxoglutarate + L-Tyrosine <=> L-Glutamate + p-hydroxyphenylpyruvate  (cytosol)
   Genes: TAGG_RS03320

2. all-trans-octaprenyl-diphosphate:4-hydroxybenzoate 3-octaprenyltransferase, EC 2.5.1.-, 2.5.1.39
   4-Hydroxybenzoate + Farnesylfarnesylgeraniol => PPi + H+ + 3-Octaprenyl-4-hydroxybenzoate  (cytosol)

3. 3-octaprenyl-4-hydroxybenzoate carboxy-lyase, EC 4.1.1.-
   H+ + 3-Octaprenyl-4-hydroxybenzoate => CO2 + 2-Octaprenylphenol  (cytosol)

4. rxn03394, EC 1.14.13.-
   NADPH + O2 + H+ + 2-Octaprenylphenol => H2O + NADP + 2-Octaprenyl-6-hydroxyphenol  (cytosol)

5. S-adenosyl-L-methionine:3-(all-trans-octaprenyl)benzene-1,2-diol 2-O-methyltransferase, EC 2.1.1.222
   S-Adenosyl-L-methionine + 2-Octaprenyl-6-hydroxyphenol => S-Adenosyl-homocysteine + H+ + 2-Octaprenyl-6-methoxyphenol  (cytosol)

6. Chorismate hydroxymutase, EC 5.4.4.2, 5.4.99.6
   Chorismate => Isochorismate  (cytosol)

7. rxn03397_c0, EC 2.1.1.201
   S-Adenosyl-L-methionine + 2-Octaprenyl-6-methoxy-1,4-benzoquinone => S-Adenosyl-homocysteine + H+ + 2-Octaprenyl-3-methyl-6-methoxy-1,4-benzoquinone  (cytosol)

8. 2-Octaprenyl-3-methyl-6-methoxy-1,4-benzoquinone ,NADPH2:oxygen oxidoreductase, EC 1.14.13.-
   NADPH + O2 + H+ + 2-Octaprenyl-3-methyl-6-methoxy-1,4-benzoquinone => H2O + NADP + 2-Octaprenyl-3-methyl-5-hydroxy-6-methoxy-1,4-benzoquinone  (cytosol)

9. 3-demethylubiquinone-9 3-o-methyltransferase, EC 2.1.1.64
   S-Adenosyl-L-methionine + 2-Octaprenyl-3-methyl-5-hydroxy-6-methoxy-1,4-benzoquinone => S-Adenosyl-homocysteine + H+ + Ubiquinone-8  (cytosol)

10. 4-Hydroxyphenylpyruvate:oxygen oxidoreductase (hydroxylating,decarboxylating), EC 1.13.11.27
   CO2 + Homogentisate => O2 + p-hydroxyphenylpyruvate  (cytosol)

11. (1R,6R)-6-hydroxy-2-succinylcyclohexa-2,4-diene-1-carboxylate hydrolyase (2-succinylbenzoate-forming), EC 4.2.1.113
   SHCHC => H2O + Succinylbenzoate  (cytosol)

12. O-Succinylbenzoate:CoA ligase (AMP-forming), EC 6.2.1.26
   ATP + CoA + Succinylbenzoate => PPi + AMP + H+ + Succinylbenzoyl-CoA  (cytosol)

13. O-Succinylbenzoyl-CoA 1,4-dihydroxy-2-naphthoate-lyase, EC 4.1.3.36
   Succinylbenzoyl-CoA => CoA + 1-4-Dihydroxy-2-naphthoate  (cytosol)